EMBL GEMs Syntrophomonas zehnderi OL 4: genome-scale metabolic model of Syntrophomonas zehnderi OL 4
Built automatically with CarveMe from the RefSeq genome (Machado et al. 2018, PMID 30192979).

The model has 1217 reactions, 935 metabolites and 528 genes. Metabolites by compartment: cytosol 683, periplasm 128, extracellular space 124.
The model file names no subsystems; reactions are grouped by the subsystem or pathway that their identifiers have in BiGG, VMH, KEGG or MetaCyc, so a group may be only a fragment of its pathway.

Subsystems (reactions, genes):
- Exchange and demand reactions: 124, 0
- Cofactor and Prosthetic Group Biosynthesis: 108, 75
- Glycerophospholipid metabolism: 101, 9
- Cell Envelope Biosynthesis: 95, 30
- Nucleotide Salvage Pathway: 79, 37
- Transport, Inner Membrane: 68, 18
- Transport, Outer Membrane Porin: 58, 1
- Alternate Carbon Metabolism: 48, 47
- Membrane Lipid Metabolism: 47, 25
- Transport: 42, 48
- Inorganic Ion Transport and Metabolism: 33, 15
- Arginine and proline metabolism: 30, 21
- Transport, extracellular: 24, 10
- Tyrosine, Tryptophan, and Phenylalanine Metabolism: 23, 28
- Purine and Pyrimidine Biosynthesis: 22, 25
- Reactions with no subsystem: 21, 17
- Valine, leucine, and isoleucine metabolism: 16, 14
- Glycolysis / Gluconeogenesis: 14, 18
- Threonine and Lysine Metabolism: 13, 14
- Transport, Outer Membrane: 12, 1
- Amino acids and related molecules: 12, 7
- Folate Metabolism: 11, 9
- Methionine Metabolism: 10, 7
- Energy Metabolism: 10, 12
- Vitamins and Cofactor Biosynthesis: 9, 8
- Cysteine Metabolism: 9, 8
- Histidine metabolism: 8, 9
- Alanine and Aspartate Metabolism: 7, 11
- Nitrogen metabolism: 7, 6
- Pentose phosphate pathway: 7, 7
- Lipids: 6, 5
- NAD Metabolism: 6, 2
- 4 hydroxyphenylacetate catabolism: 5, 1
- Pyruvate metabolism: 5, 7
- Citric Acid Cycle: 5, 3
- Glycine and Serine Metabolism: 5, 6
- Valine, leucine and isoleucine degradation: 5, 5
- Central Metabolism: 5, 4
- Glutamate metabolism: 5, 11
- Butanoate metabolism: 4, 3
- Nucleotide Metabolism: 4, 4
- Aromatic Compound degradation: 4, 1
- Pyrimidine metabolism: 4, 4
- Amino Acid Metabolism: 4, 5
- Sulfur metabolism: 4, 2
- Fatty Acid Degradation: 3, 5
- Riboflavin metabolism: 3, 3
- Lysine biosynthesis: 3, 2
- Murein Recycling: 3, 8
- Purine metabolism: 3, 1
- Oxidative Phosphorylation: 3, 4
- Folate biosynthesis: 3, 2
- Fatty acid activation: 3, 4
- Fructose and mannose metabolism: 3, 4
- Murein Biosynthesis: 3, 3
- Tyrosine metabolism: 2, 0
- Nucleotides and nucleic acids: 2, 2
- Tryptophan metabolism: 2, 1
- Glycine, serine and threonine metabolism: 2, 1
- Polyprenyl Metabolism: 2, 1
- Glyoxylate and dicarboxylate metabolism: 2, 2
- Methylglyoxal Metabolism: 2, 2
- Biomass and maintenance functions: 2, 3
- Anaplerotic Reactions: 2, 3
- Glycogen and sucrose metabolism: 2, 0
- Benzoate degradation: 1, 1
- Urea cycle and metabolism of amino groups: 1, 0
- Aminosugars metabolism: 1, 1
- Carbohydrate Metabolism: 1, 0
- Vitamins & Cofactor Biosynthesis: 1, 1
- Nucleotides: 1, 1
- IMP Biosynthesis: 1, 0
- Redox Metabolism: 1, 1
- Alternate Carbon and Nitrogen source, Amines and Polyamines Metabolism: 1, 1
- Other function: 1, 1
- Membrane bioenergetics: 1, 2
- Fatty Acid Metabolism: 1, 0
- Wood Ljungadhl Pathway: 1, 1
- Galactose metabolism: 1, 1
- One carbon pool by folate: 1, 1
- Putative Transporters: 1, 1
- Calvin cycle/Pentose phosphate pathway: 1, 0
- Glycine, serine, alanine, and threonine metabolism: 1, 1
- Photosynthesis: 1, 1
- TCA cycle: 1, 4
- Propanoate metabolism: 1, 2
- Vitamin B6 metabolism: 1, 1
- Raffinose Metabolism: 1, 1
- Secondary transporters: 1, 0
- Alanine, aspartate and glutamate metabolism: 1, 1
- ATP-driven transport: 1, 5
- Aminosugar metabolism: 1, 1
- UREA CYCLE: 1, 0

Biomass reaction Biomass reaction: 0.000215957 10-Formyltetrahydrofolate + 0.497466 L-Alanine + 0.000215957 S-Adenosyl-L-methionine + 0.286451 L-Arginine + 0.233442 L-Asparagine + 0.233442 L-Aspartate + 52.4155 ATP + 0.00504062 Calcium + 0.00504062 Chloride + 0.000557809 Coenzyme A + 9.68419e-05 Co2+ + 0.129292 CTP + 0.000686609 Cu2+ + 0.0886878 L-Cysteine + 0.0253397 DATP + 0.0261638 DCTP + 0.0261638 DGTP + 0.0253397 DTTP + 0.000215957 Flavin adenine dinucleotide oxidized + 0.00650293 Fe2+ + 0.00756142 Fe3+ + 0.254849 L-Glutamine + 0.254849 L-Glutamate + 0.59329 Glycine + 0.208303 GTP + 47.0666 H2O + 0.0917461 L-Histidine + 0.281354 L-Isoleucine + 0.189029 Potassium + 0.436303 L-Leucine + 0.332324 L-Lysine + 0.148832 L-Methionine + 0.00840103 Magnesium + 0.000215957 5,10-Methylenetetrahydrofolate + 0.000669178 Mn2+ + 9.68419e-05 Menaquinol 8 + 0.00177318 Nicotinamide adenine dinucleotide + 0.000432883 Nicotinamide adenine dinucleotide phosphate + 0.179414 L-Phenylalanine + 0.214074 L-Proline + 0.000215957 Pyridoxal 5'-phosphate + 0.000215957 Riboflavin + 0.208977 L-Serine + 0.004201 Sulfate + 0.000215957 5,6,7,8-Tetrahydrofolate + 0.000215957 Thiamine diphosphate + 0.245675 L-Threonine + 0.0550478 L-Tryptophan + 0.133541 L-Tyrosine + 0.0968419 Undecaprenyl-diphospho-N-acetylmuramoyl-(N-acetylglucosamine)-L-ala-D-glu-meso-2,6-diaminopimeloyl-D-ala-D-ala + 0.139553 UTP + 0.409798 L-Valine + 0.000330231 Zinc => 52.2462 ADP + 52.2462 H+ + 52.242 Phosphate + 0.749462 Diphosphate